Protein lipoylation via exogenous pathway in Fonsecaea pedrosoi CBS 271.37

Class: Protein modification. Proteins placed by automatic annotation (unreviewed entries).

Other members. Genes: Z517_05579 (A0A0D2F7K1)
